Selenocysteinyl-tRNA(Sec) biosynthesis in Streptomyces luteogriseus

Class: Aminoacyl-tRNA biosynthesis. Proteins placed by automatic annotation (unreviewed entries).

Sub-pathway: L-seryl-tRNA(Sec) from L-serine and tRNA(Sec)
Step 1 of 1: serine--tRNA ligase (EC 6.1.1.11). Genes: serS (BJ965_003880, A0A7W7DP62)
  tRNA(Ser) + L-serine + ATP = L-seryl-tRNA(Ser) + AMP + diphosphate + H(+) [RHEA:12292]
  tRNA(Sec) + L-serine + ATP = L-seryl-tRNA(Sec) + AMP + diphosphate + H(+) [RHEA:42580]
